MapMan bin: Cell cycle > mitosis and meiosis > meiotic recombination > meiotic double strand break processing
Species: Chondrus crispus
Database: MapMan bin assignment (Mercator4 X4, Ensembl Plants 39)
Identifier: 13.3.6.3
Parent bin: Cell cycle > mitosis and meiosis > meiotic recombination
Child terms with annotated genes: Cell cycle > mitosis and meiosis > meiotic recombination > meiotic double strand break processing > MRE11-RAD50-NBS1 (MRN) complex (5)

Cell cycle > mitosis and meiosis > meiotic recombination > meiotic double strand break processing > MRE11-RAD50-NBS1 (MRN) complex (5):
- CHC_T00004550001 (hypothetical protein)
- CHC_T00001019001 (hypothetical protein)
- CHC_T00003794001 (hypothetical protein)
- CHC_T00002957001 (hypothetical protein)
- CHC_T00003133001 (hypothetical protein)
